Organism: Trifolium pratense
Source: MapMan bin assignment (PLAZA 5.0)

Pseudouridine synthase component Nap57/CBF5 (1):
TPR.G21030

Core component Gar1 (1):
TPR.G5895

Non-core component Nhp2/Naf1 (2):
TPR.G21660, TPR.G27075

MapMan bin: Protein biosynthesis > ribosome biogenesis > rRNA biosynthesis > post-transcriptional rRNA modification > pseudouridylation > H/ACA small nucleolar ribonucleoprotein (snoRNP) rRNA pseudouridylation complex
Identifier: 17.1.1.2.2.1
Parent bin: Protein biosynthesis > ribosome biogenesis > rRNA biosynthesis > post-transcriptional rRNA modification > pseudouridylation
Child terms with annotated genes: Protein biosynthesis > ribosome biogenesis > rRNA biosynthesis > post-transcriptional rRNA modification > pseudouridylation > H/ACA small nucleolar ribonucleoprotein (snoRNP) rRNA pseudouridylation complex > pseudouridine synthase component Nap57/CBF5 (1); Protein biosynthesis > ribosome biogenesis > rRNA biosynthesis > post-transcriptional rRNA modification > pseudouridylation > H/ACA small nucleolar ribonucleoprotein (snoRNP) rRNA pseudouridylation complex > core component Gar1 (1); Protein biosynthesis > ribosome biogenesis > rRNA biosynthesis > post-transcriptional rRNA modification > pseudouridylation > H/ACA small nucleolar ribonucleoprotein (snoRNP) rRNA pseudouridylation complex > non-core component Nhp2/Naf1 (2)
